MapMan bin: Photosynthesis > photophosphorylation > photosystem II > photosynthetic acclimation > non-photochemical quenching (NPQ) > qE/qZ-type quenching > xanthophyll cycle > zeaxanthin epoxidase (ZEP)
Species: Cucumis sativus
Database: MapMan bin assignment (MapMan store resource 536)
Identifier: 1.1.1.5.3.1.2.2
Parent bin: Photosynthesis > photophosphorylation > photosystem II > photosynthetic acclimation > non-photochemical quenching (NPQ) > qE/qZ-type quenching > xanthophyll cycle

Genes assigned to this bin (1):
- csav3_2g016630
